Organism: Malus domestica. PlantSEED functional roles with their genes and reactions; genes were assigned by protein similarity to curated Arabidopsis enzymes.

Isopentenyl-diphosphate delta-isomerase (EC 5.3.3.2)
  genes: MDP0000198327, MDP0000200038, MDP0000132723
  Isopentenyldiphosphate <=> DMAPP
Geranyl-diphosphate synthase (EC 2.5.1.1)
  genes: MDP0000198736, MDP0000924612, MDP0000265913, MDP0000299402, MDP0000140046, MDP0000196747, MDP0000948597
  Isopentenyldiphosphate + DMAPP => PPi + Geranyldiphosphate
Farnesyl-diphosphate synthase (EC 2.5.1.10)
  genes: MDP0000198736, MDP0000924612, MDP0000265913, MDP0000299402, MDP0000140046
  Isopentenyldiphosphate + Geranyldiphosphate => PPi + Farnesyldiphosphate
Geranylgeranyl pyrophosphate synthetase (EC 2.5.1.29)
  genes: MDP0000556668, MDP0000175247, MDP0000195251, MDP0000576390, MDP0000128359, MDP0000252274, MDP0000668869, MDP0000264412, MDP0000154777
  Isopentenyldiphosphate + Farnesyldiphosphate => PPi + Geranylgeranyl diphosphate

PlantSEED subsystem: Geranylgeranyldiphosphate biosynthesis.
Class: Cofactors
MetaCyc pathways covered: geranylgeranyl diphosphate biosynthesis; trans, trans-farnesyl diphosphate biosynthesis